L-isoleucine biosynthesis in Aminivibrio pyruvatiphilus

Class: Amino-acid biosynthesis. Proteins placed by automatic annotation (unreviewed entries).

Sub-pathway: L-isoleucine from 2-oxobutanoate
Step 1 of 4: acetolactate synthase (EC 2.2.1.6). Genes: C8D99_103134 (A0A4R8MC38), C8D99_103132 (A0A4R8MEZ2)
  2 pyruvate + H(+) = (2S)-2-acetolactate + CO2 [RHEA:25249]
Step 2 of 4: ketol-acid reductoisomerase (NADP(+)) (EC 1.1.1.86); ketol-acid reductoisomerase [NAD(P)(+)] (EC 1.1.1.383). Genes: ilvC (C8D99_103133, A0A4R8MB54)
  (2R)-2,3-dihydroxy-3-methylbutanoate + NADP(+) = (2S)-2-acetolactate + NADPH + H(+) [RHEA:22068]
  (2R,3R)-2,3-dihydroxy-3-methylpentanoate + NADP(+) = (S)-2-ethyl-2-hydroxy-3-oxobutanoate + NADPH + H(+) [RHEA:13493]
Step 3 of 4: dihydroxy-acid dehydratase (EC 4.2.1.9). Genes: C8D99_10689 (A0A4R8M7R9)
  (2R)-2,3-dihydroxy-3-methylbutanoate = 3-methyl-2-oxobutanoate + H2O [RHEA:24809]
Step 3 of 4: dihydroxy-acid dehydratase (EC 4.2.1.9). Genes: ilvD (C8D99_12522, A0A4R8M4W1)
  (2R,3R)-2,3-dihydroxy-3-methylpentanoate = (S)-3-methyl-2-oxopentanoate + H2O [RHEA:27694]
  (2R)-2,3-dihydroxy-3-methylbutanoate = 3-methyl-2-oxobutanoate + H2O [RHEA:24809]
